A KEGG organism pathway
Organism: Brucella pinnipedialis B2/94 (Prokaryotes > Bacteria > Alphaproteobacteria > Brucella)
The steps and any description are KEGG's general ones. This genome's genes are matched to them by orthology.

[Reaction sequence 1]
1. L-Aspartate => 4-Phospho-L-aspartate. ATP + L-Aspartate <=> ADP + 4-Phospho-L-aspartate (R00480, EC 2.7.2.4). Catalysed by aspartate kinase: BPI_I1931.
2. 4-Phospho-L-aspartate => L-Aspartate 4-semialdehyde. L-Aspartate 4-semialdehyde + Orthophosphate + NADP+ <=> 4-Phospho-L-aspartate + NADPH + H+ (R02291, EC 1.2.1.11). Catalysed by aspartate-semialdehyde dehydrogenase: asd (BPI_II943).
3. L-Aspartate 4-semialdehyde => (2S,4S)-4-Hydroxy-2,3,4,5-tetrahydrodipicolinate. L-Aspartate 4-semialdehyde + Pyruvate <=> (2S,4S)-4-Hydroxy-2,3,4,5-tetrahydrodipicolinate + H2O (R10147, EC 4.3.3.7). Catalysed by 4-hydroxy-tetrahydrodipicolinate synthase: dapA (BPI_I681), BPI_II388.
4. (2S,4S)-4-Hydroxy-2,3,4,5-tetrahydrodipicolinate => 2,3,4,5-Tetrahydrodipicolinate. 2,3,4,5-Tetrahydrodipicolinate + NAD+ + H2O <=> (2S,4S)-4-Hydroxy-2,3,4,5-tetrahydrodipicolinate + NADH + H+ (R04198, EC 1.17.1.8). Catalysed by 4-hydroxy-tetrahydrodipicolinate reductase: dapB (BPI_II1107). Alternatively: 2,3,4,5-Tetrahydrodipicolinate + NADP+ + H2O <=> (2S,4S)-4-Hydroxy-2,3,4,5-tetrahydrodipicolinate + NADPH + H+ (R04199, EC 1.17.1.8). Catalysed by 4-hydroxy-tetrahydrodipicolinate reductase: dapB.
5. 2,3,4,5-Tetrahydrodipicolinate => N-Succinyl-2-L-amino-6-oxoheptanedioate. Succinyl-CoA + 2,3,4,5-Tetrahydrodipicolinate + H2O <=> CoA + N-Succinyl-2-L-amino-6-oxoheptanedioate (R04365, EC 2.3.1.117). Catalysed by 2,3,4,5-tetrahydropyridine-2,6-dicarboxylate N-succinyltransferase: dapD (BPI_II1084).
6. N-Succinyl-2-L-amino-6-oxoheptanedioate <=> N-Succinyl-LL-2,6-diaminoheptanedioate. N-Succinyl-LL-2,6-diaminoheptanedioate + 2-Oxoglutarate <=> N-Succinyl-2-L-amino-6-oxoheptanedioate + L-Glutamate (R04475, EC 2.6.1.17). Catalysed by acetylornithine/N-succinyldiaminopimelate aminotransferase: argD (BPI_I336).
7. N-Succinyl-LL-2,6-diaminoheptanedioate => LL-2,6-Diaminoheptanedioate. N-Succinyl-LL-2,6-diaminoheptanedioate + H2O <=> Succinate + LL-2,6-Diaminoheptanedioate (R02734, EC 3.5.1.18). Catalysed by succinyl-diaminopimelate desuccinylase: dapE (BPI_II1087).
8. LL-2,6-Diaminoheptanedioate <=> meso-2,6-Diaminoheptanedioate (R02735, EC 5.1.1.7). Catalysed by diaminopimelate epimerase: dapF (BPI_I1991).
9. meso-2,6-Diaminoheptanedioate => L-Lysine. meso-2,6-Diaminoheptanedioate <=> L-Lysine + CO2 (R00451, EC 4.1.1.20). Catalysed by diaminopimelate decarboxylase: lysA (BPI_I2043).

[Further reactions]
* meso-2,6-Diaminoheptanedioate => UDP-N-acetylmuramoyl-L-alanyl-gamma-D-glutamyl-meso-2,6-diaminopimelate. ATP + UDP-N-acetylmuramoyl-L-alanyl-D-glutamate + meso-2,6-Diaminoheptanedioate <=> ADP + Orthophosphate + UDP-N-acetylmuramoyl-L-alanyl-gamma-D-glutamyl-meso-2,6-diaminopimelate (R02788, EC 6.3.2.13). Catalysed by UDP-N-acetylmuramoyl-L-alanyl-D-glutamate--2,6-diaminopimelate ligase: murE (BPI_I1488).
* UDP-N-acetylmuramoyl-L-alanyl-gamma-D-glutamyl-meso-2,6-diaminopimelate => UDP-N-acetylmuramoyl-L-alanyl-D-glutamyl-6-carboxy-L-lysyl-D-alanyl-D-alanine. ATP + UDP-N-acetylmuramoyl-L-alanyl-gamma-D-glutamyl-meso-2,6-diaminopimelate + D-Alanyl-D-alanine <=> ADP + Orthophosphate + UDP-N-acetylmuramoyl-L-alanyl-D-glutamyl-6-carboxy-L-lysyl-D-alanyl-D-alanine (R04617, EC 6.3.2.10). Catalysed by UDP-N-acetylmuramoyl-tripeptide--D-alanyl-D-alanine ligase: murF (BPI_I1487).
* L-Homoserine <=> L-Aspartate 4-semialdehyde. L-Homoserine + NAD+ <=> L-Aspartate 4-semialdehyde + NADH + H+ (R01773, EC 1.1.1.3). Catalysed by homoserine dehydrogenase: hom (BPI_I1326).
* L-Homoserine <=> L-Aspartate 4-semialdehyde. L-Homoserine + NADP+ <=> L-Aspartate 4-semialdehyde + NADPH + H+ (R01775, EC 1.1.1.3). Catalysed by homoserine dehydrogenase: hom.

Name of this pathway: Lysine biosynthesis - Brucella pinnipedialis B2/94
KEGG pathway bpp00300
Class: Metabolism > Amino acid metabolism

[Modules complete in this genome]
* Lysine biosynthesis, succinyl-DAP pathway, aspartate => lysine (M00016)
